Organism: Microbacterium trichothecenolyticum. Proteins placed by automatic annotation (unreviewed entries).

Sub-pathway: N(2)-acetyl-L-ornithine from L-glutamate
Step 1 of 4: amino-acid N-acetyltransferase (EC 2.3.1.1); glutamate N-acetyltransferase (EC 2.3.1.35). Genes: argJ (RS82_00899, A0A0M2HIU7)
  L-glutamate + acetyl-CoA = N-acetyl-L-glutamate + CoA + H(+) [RHEA:24292]
  N(2)-acetyl-L-ornithine + L-glutamate = N-acetyl-L-glutamate + L-ornithine [RHEA:15349]
Step 2 of 4: acetylglutamate kinase (EC 2.7.2.8). Genes: argB (RS82_00898, A0A0M2HCK3)
  N-acetyl-L-glutamate + ATP = N-acetyl-L-glutamyl 5-phosphate + ADP [RHEA:14629]
Step 3 of 4: N-acetyl-gamma-glutamyl-phosphate reductase (EC 1.2.1.38). Genes: argC (RS82_00900, A0A0M2HIX0)
  N-acetyl-L-glutamate 5-semialdehyde + phosphate + NADP(+) = N-acetyl-L-glutamyl 5-phosphate + NADPH + H(+) [RHEA:21588]
Step 4 of 4: acetylornithine transaminase (EC 2.6.1.11). Genes: argD (RS82_00897, A0A0M2HCC5)
  N(2)-acetyl-L-ornithine + 2-oxoglutarate = N-acetyl-L-glutamate 5-semialdehyde + L-glutamate [RHEA:18049]

Sub-pathway: carbamoyl phosphate from bicarbonate
Step 1 of 1: carbamoyl-phosphate synthase (glutamine-hydrolyzing) (EC 6.3.5.5). Genes: carA (RS82_03878, A0A0M2H0C2)
  hydrogencarbonate + L-glutamine + 2 ATP + H2O = carbamoyl phosphate + L-glutamate + 2 ADP + phosphate + 2 H(+) [RHEA:18633]
  L-glutamine + H2O = L-glutamate + NH4(+) [RHEA:15889]
Step 1 of 1: carbamoyl-phosphate synthase (glutamine-hydrolyzing) (EC 6.3.5.5); carbamoyl-phosphate synthase (ammonia) (EC 6.3.4.16). Genes: carB (RS82_03877, A0A0M2GZU1)
  hydrogencarbonate + L-glutamine + 2 ATP + H2O = carbamoyl phosphate + L-glutamate + 2 ADP + phosphate + 2 H(+) [RHEA:18633]
  hydrogencarbonate + NH4(+) + 2 ATP = carbamoyl phosphate + 2 ADP + phosphate + 2 H(+) [RHEA:18029]

Sub-pathway: L-arginine from L-ornithine and carbamoyl phosphate
Step 2 of 3: argininosuccinate synthase (EC 6.3.4.5). Genes: argG (RS82_03703, A0A0M2H2B8)
  L-citrulline + L-aspartate + ATP = 2-(N(omega)-L-arginino)succinate + AMP + diphosphate + H(+) [RHEA:10932]
Step 3 of 3: argininosuccinate lyase (EC 4.3.2.1). Genes: argH (RS82_00894, A0A0M2HIU2)
  2-(N(omega)-L-arginino)succinate = fumarate + L-arginine [RHEA:24020]

Pathway: L-arginine biosynthesis (amino-acid biosynthesis) in Microbacterium trichothecenolyticum.
